One subsystem of AGORA2 Syntrophus gentianae DSM 8423, a genome-scale metabolic model of Syntrophus gentianae DSM 8423, version 2.01: 8 reactions and 12 genes.

1. acetyl-CoA C-acyltransferase (butanoyl-CoA) (r), EC 2.3.1.16
   Acetyl-CoA + Butanoyl-CoA ⇌ 3-Oxohexanoyl-CoA + Coenzyme A  (cytosol)
   Genes: (BMY10_RS00605 or BMY10_RS06355 or BMY10_RS13730) or (BMY10_RS00605 or BMY10_RS13730)

2. acetyl-CoA C-acyltransferase (hexanoyl-CoA) (r), EC 2.3.1.16
   Acetyl-CoA + Hexanoyl-CoA (n-C6:0CoA) ⇌ 3-Oxooctanoyl-CoA + Coenzyme A  (cytosol)
   Genes: BMY10_RS00605 or BMY10_RS06355 or BMY10_RS13730

3. acetyl-CoA C-acyltransferase (octanoyl-CoA) (r), EC 2.3.1.16
   Acetyl-CoA + Octanoyl-CoA (n-C8:0CoA) ⇌ 3-Oxodecanoyl-CoA + Coenzyme A  (cytosol)
   Genes: BMY10_RS13730 or BMY10_RS00605 or BMY10_RS06355

4. acetyl-CoA C-acyltransferase (decanoyl-CoA) (r), EC 2.3.1.16
   Acetyl-CoA + Decanoyl-CoA (n-C10:0CoA) ⇌ 3-Oxododecanoyl-CoA + Coenzyme A  (cytosol)
   Genes: BMY10_RS13730 or BMY10_RS06355 or BMY10_RS00605

5. acetyl-CoA C-acyltransferase (dodecanoyl-CoA) (r), EC 2.3.1.16
   Acetyl-CoA + Dodecanoyl-CoA (n-C12:0CoA) ⇌ 3-Oxotetradecanoyl-CoA + Coenzyme A  (cytosol)
   Genes: BMY10_RS13730 or BMY10_RS06355 or BMY10_RS00605

6. acetyl-CoA C-acyltransferase (tetradecanoyl-CoA) (r), EC 2.3.1.16
   Acetyl-CoA + Tetradecanoyl-CoA (n-C14:0CoA) ⇌ 3-oxopalmitoyl-CoA(4-) + Coenzyme A  (cytosol)
   Genes: BMY10_RS13730 or BMY10_RS06355 or BMY10_RS00605

7. Acetyl Coenzyme A Acp Transacylase, EC 2.3.1.38
   acyl carrier protein + Acetyl-CoA ⇌ Acetyl-ACP + Coenzyme A  (cytosol)
   Genes: unknown gene and (BMY10_RS00920 or BMY10_RS13805 or BMY10_RS16455 or BMY10_RS16450 or BMY10_RS10625 or BMY10_RS10645 or BMY10_RS13665 or BMY10_RS10590)

8. Malonyl Coenzyme A-Acp Transacylase, EC 2.3.1.85
   acyl carrier protein + Malonyl-CoA ⇌ Coenzyme A + Malonyl-[acyl-carrier protein]  (cytosol)
   Genes: BMY10_RS13635

Genes: BMY10_RS00605, BMY10_RS06355, BMY10_RS13730, BMY10_RS00920, BMY10_RS13805, BMY10_RS16455, BMY10_RS16450, BMY10_RS10625, BMY10_RS10645, BMY10_RS13665, BMY10_RS10590, BMY10_RS13635

Subsystem: Fatty acid oxidation